Pathway: Fatty acid biosynthesis - Acidianus brierleyi
KEGG pathway abri00061
Organism: Acidianus brierleyi (Prokaryotes > Archaea > Thermoproteota > Acidianus)
The steps and any description are KEGG's general ones. This genome's genes are matched to them by orthology.
Only part of this genome's gene assignments is listed here.
Class: Metabolism > Lipid metabolism

## Reactions
Acetoacetyl-[acp] <=> (3R)-3-Hydroxybutanoyl-[acyl-carrier protein]. (3R)-3-Hydroxybutanoyl-[acyl-carrier protein] + NADP+ <=> Acetoacetyl-[acp] + NADPH + H+ (R04533, EC 1.1.1.100). Catalysed by 3-oxoacyl-[acyl-carrier protein] reductase: DFR85_14450.
3-Oxohexanoyl-[acp] <=> (3R)-3-Hydroxyhexanoyl-[acyl-carrier protein]. (3R)-3-Hydroxyhexanoyl-[acyl-carrier protein] + NADP+ <=> 3-Oxohexanoyl-[acp] + NADPH + H+ (R04953, EC 1.1.1.100). Catalysed by 3-oxoacyl-[acyl-carrier protein] reductase: DFR85_14450.
3-Oxooctanoyl-[acp] <=> (3R)-3-Hydroxyoctanoyl-[acyl-carrier protein]. (3R)-3-Hydroxyoctanoyl-[acyl-carrier protein] + NADP+ <=> 3-Oxooctanoyl-[acp] + NADPH + H+ (R04536, EC 1.1.1.100). Catalysed by 3-oxoacyl-[acyl-carrier protein] reductase: DFR85_14450.
3-Oxodecanoyl-[acp] <=> (3R)-3-Hydroxydecanoyl-[acyl-carrier protein]. (3R)-3-Hydroxydecanoyl-[acyl-carrier protein] + NADP+ <=> 3-Oxodecanoyl-[acp] + NADPH (R04534, EC 1.1.1.100). Catalysed by 3-oxoacyl-[acyl-carrier protein] reductase: DFR85_14450.
3-Oxododecanoyl-[acp] <=> (3R)-3-Hydroxydodecanoyl-[acyl-carrier protein]. (3R)-3-Hydroxydodecanoyl-[acyl-carrier protein] + NADP+ <=> 3-Oxododecanoyl-[acp] + NADPH + H+ (R04964, EC 1.1.1.100). Catalysed by 3-oxoacyl-[acyl-carrier protein] reductase: DFR85_14450.
3-Oxotetradecanoyl-[acp] <=> (3R)-3-Hydroxytetradecanoyl-[acyl-carrier protein]. (3R)-3-Hydroxytetradecanoyl-[acyl-carrier protein] + NADP+ <=> 3-Oxotetradecanoyl-[acp] + NADPH + H+ (R04566, EC 1.1.1.100). Catalysed by 3-oxoacyl-[acyl-carrier protein] reductase: DFR85_14450.
3-Oxohexadecanoyl-[acp] <=> (3R)-3-Hydroxypalmitoyl-[acyl-carrier protein]. (3R)-3-Hydroxypalmitoyl-[acyl-carrier protein] + NADP+ <=> 3-Oxohexadecanoyl-[acp] + NADPH + H+ (R04543, EC 1.1.1.100). Catalysed by 3-oxoacyl-[acyl-carrier protein] reductase: DFR85_14450.
Hexadecanoic acid => Palmitoyl-CoA. ATP + Hexadecanoic acid + CoA <=> AMP + Palmitoyl-CoA + Diphosphate (R01280, EC 6.2.1.3). Catalysed by long-chain-fatty-acid---CoA ligase: DFR85_10040, DFR85_14995.
3-Oxoacyl-[acyl-carrier protein] <=> (3R)-3-Hydroxyacyl-[acyl-carrier protein]. (3R)-3-Hydroxyacyl-[acyl-carrier protein] + NADP+ <=> 3-Oxoacyl-[acyl-carrier protein] + NADPH + H+ (R02767, EC 1.1.1.100). Catalysed by 3-oxoacyl-[acyl-carrier protein] reductase: DFR85_14450.
3-Oxostearoyl-[acp] <=> (3R)-3-Hydroxyoctadecanoyl-[acyl-carrier protein]. 3-Oxostearoyl-[acp] + NADPH + H+ <=> (3R)-3-Hydroxyoctadecanoyl-[acyl-carrier protein] + NADP+ (R07763, EC 1.1.1.100). Catalysed by 3-oxoacyl-[acyl-carrier protein] reductase: DFR85_14450.
Long-chain fatty acid => Long-chain acyl-CoA. ATP + Long-chain fatty acid + CoA <=> AMP + Diphosphate + Long-chain acyl-CoA (R00390, EC 6.2.1.3). Catalysed by long-chain-fatty-acid---CoA ligase: DFR85_10040, DFR85_14995.

## Modules complete in this genome
beta-Oxidation, acyl-CoA synthesis (M00086)
